Lysine biosynthesis in Obesumbacterium proteus DSM 2777

Genome GCF_001586165.1 (Gammaproteobacteria); 11 of 12 orthologous groups present.

- MetL1, Aspartate kinase (COG0527; EC 2.7.2.4): DSM2777_RS01540 (WP_040044752.1, 449 aa), DSM2777_RS03965 (WP_040044401.1, 811 aa), DSM2777_RS06810 (WP_061553506.1, 819 aa)
- Asd, Aspartate-semialdehyde dehydrogenase (COG0136; EC 1.2.1.11): DSM2777_RS04440 (WP_061553274.1, 367 aa), DSM2777_RS18270 (WP_040046405.1, 336 aa)
- DapA, 4-hydroxy-tetrahydrodipicolinate synthase (COG0329; EC 4.3.3.7): DSM2777_RS05585 (WP_061553379.1, 298 aa), DSM2777_RS06890 (WP_046359710.1, 299 aa)
- DapB, 4-hydroxy-tetrahydrodipicolinate reductase (COG0289; EC 1.17.1.8): DSM2777_RS06970 (WP_061553525.1, 273 aa)
- AbgB, N-acetyldiaminopimelate deacetylase (COG1473; EC 3.5.1.47): DSM2777_RS05000 (WP_061553331.1, 393 aa), DSM2777_RS13025 (WP_061554167.1, 391 aa)
- DapF, Diaminopimelate epimerase (COG0253; EC 5.1.1.7): DSM2777_RS02185 (WP_046458544.1, 274 aa)
- LysA, Diaminopimelate decarboxylase (COG0019; EC 4.1.1.20): DSM2777_RS21670 (WP_061555130.1, 420 aa)
- ARO8, 2-aminoadipate aminotransferase (COG1167; EC 2.6.1.39): DSM2777_RS00155 (WP_061552813.1, 473 aa), DSM2777_RS14870 (WP_046457469.1, 490 aa), DSM2777_RS16430 (WP_061554573.1, 487 aa), DSM2777_RS18775 (WP_061554844.1, 483 aa)
- LysX, LysW-2-aminoadipate ligase (COG0189; EC 6.3.2.43): DSM2777_RS13250 (WP_061554194.1, 295 aa), DSM2777_RS23325 (WP_061555260.1, 317 aa)
- Lys2b, 2-aminoadipate reductase (COG3320; EC 1.2.1.31): DSM2777_RS09790 (WP_061553843.1, 368 aa)
- Saccharopine reductase, EC 1.5.1.10 (COG1748): DSM2777_RS09060 (WP_156088269.1, 321 aa)
Not found in this genome: DapD (COG2171)
